# Sulfur metabolism - Hymenobacter sedentarius
KEGG pathway hyg00920
Organism: Hymenobacter sedentarius (Prokaryotes > Bacteria > Bacteroidota > Hymenobacter)
The steps and any description are KEGG's general ones. This genome's genes are matched to them by orthology.
Class: Metabolism > Energy metabolism

Sulfur is an essential element for life and the metabolism of organic sulfur compounds plays an important role in the global sulfur cycle. Sulfur occurs in various oxidation states ranging from +6 in sulfate to -2 in sulfide (H2S). Sulfate reduction can occur in both an energy consuming assimilatory pathway and an energy producing dissimilatory pathway. The assimilatory pathway, which is found in a wide range of organisms, produces reduced sulfur compounds for the biosynthesis of S-containing amino acids and does not lead to direct excretion of sulfide. In the dissimilatory pathway, which is restricted to obligatory anaerobic bacterial and archaeal lineages, sulfate (or sulfur) is the terminal electron acceptor of the respiratory chain producing large quantities of inorganic sulfide. Both pathways start from the activation of sulfate by reaction with ATP to form adenylyl sulfate (APS). In the assimilatory pathway APS is converted to 3'-phosphoadenylyl sulfate (PAPS) and then reduced to sulfite, and sulfite is further reduced to sulfide by the assimilatory sulfite reductase. In the dissimilatory pathway APS is directly reduced to sulfite, and sulfite is further reduced to sulfide by the dissimilatory sulfite reductase. The capacity for oxidation of sulfur is quite widespread among bacteria and archaea, comprising phototrophs and chemolithoautotrophs. The SOX (sulfur-oxidation) system is a well-known sulfur oxidation pathway and is found in both photosynthetic and non-photosynthetic sulfur-oxidizing bacteria. Green sulfur bacteria and purple sulfur bacteria carry out anoxygenic photosynthesis with reduced sulfur compounds such as sulfide and elemental sulfur, as well as thiosulfate (in some species with the SOX system), as the electron donor for photoautotrophic growth. In some chemolithoautotrophic sulfur oxidizers (such as Thiobacillus denitrificans), it has been suggested that dissimilatory sulfur reduction enzymes operate in the reverse direction, forming a sulfur oxidation pathway from sulfite to APS and then to sulfate.

## Cysteine biosynthesis, serine => cysteine (module M00021, complete in this genome)
Step 1: L-Serine => O-Acetyl-L-serine. L-Serine + Acetyl-CoA <=> O-Acetyl-L-serine + CoA (R00586, EC 2.3.1.30). Catalysed by serine O-acetyltransferase: AUC43_00020.
Step 2: O-Acetyl-L-serine + Hydrogen sulfide => L-Cysteine. O-Acetyl-L-serine + Hydrogen sulfide <=> L-Cysteine + Acetate (R00897, EC 2.5.1.47). Catalysed by cysteine synthase: AUC43_00015.

## Further reactions
- 3-(Methylthio)propanoate => 3-(Methylthio)propanoyl-CoA. ATP + 3-(Methylthio)propanoate + CoA <=> AMP + Diphosphate + 3-(Methylthio)propanoyl-CoA (R10820, EC 6.2.1.44). Catalysed by 3-(methylthio)propionyl---CoA ligase: AUC43_11205.
- Thiosulfate => Tetrathionate. 2 Thiosulfate + 2 Ferricytochrome c <=> Tetrathionate + 2 Ferrocytochrome c (R00029, EC 1.8.2.2). Catalysed by thiosulfate dehydrogenase: AUC43_01105.
- 3'-Phosphoadenylyl sulfate => Adenylyl sulfate. 3'-Phosphoadenylyl sulfate + H2O <=> Adenylyl sulfate + Orthophosphate (R00508, EC 3.1.3.7). Catalysed by bifunctional oligoribonuclease and PAP phosphatase NrnA: AUC43_01640.
- Thiosulfate => Sulfite. Thiosulfate + Cyanide ion <=> Sulfite + Thiocyanate (R01931, EC 2.8.1.1). Catalysed by thiosulfate sulfurtransferase: AUC43_01100, AUC43_07575.
- L-Homoserine => O-Succinyl-L-homoserine. Succinyl-CoA + L-Homoserine <=> CoA + O-Succinyl-L-homoserine (R01777, EC 2.3.1.46). Catalysed by homoserine O-acetyltransferase/O-succinyltransferase: AUC43_05415, AUC43_05460, AUC43_08325.
- Dimethyl sulfone => Methanesulfonic acid. Dimethyl sulfone + 2 Reduced FMN + 2 Oxygen <=> Methanesulfonic acid + Formaldehyde + 2 FMN + 2 H2O (R10203, EC 1.14.14.35). Catalysed by dimethylsulfone monooxygenase: AUC43_12495.

## Modules complete in this genome
- Cysteine biosynthesis, serine => cysteine (M00021)
